One subsystem of EMBL GEMs Legionella waltersii ATCC 51914, a genome-scale metabolic model of Legionella waltersii ATCC 51914: 17 reactions and 16 genes.
The model file names no subsystems; reactions are grouped by the subsystem or pathway that their identifiers have in BiGG, VMH, KEGG or MetaCyc, so a group may be only a fragment of its pathway.

1. 3-deoxy -D-manno-octulosonic -acid 8-phosphate synthase, EC 2.5.1.55
   D-Arabinose 5-phosphate + H2O + Phosphoenolpyruvate => 3-Deoxy-D-manno-octulosonate 8-phosphate + Phosphate  (cytosol)
   Genes: WP_058481172.1

2. 3-deoxy-manno-octulosonate-8-phosphatase, EC 3.1.3.45
   H2O + 3-Deoxy-D-manno-octulosonate 8-phosphate => 3-Deoxy-D-manno-2-octulosonate + Phosphate  (cytosol)
   Genes: WP_058479165.1

3. 3-deoxy-manno-octulosonate cytidylyltransferase, EC 2.7.7.38
   CTP + 3-Deoxy-D-manno-2-octulosonate => CMP-3-deoxy-D-manno-octulosonate + Diphosphate  (cytosol)
   Genes: WP_058479449.1

4. 3-deoxy-D-manno-octulosonic acid transferase, EC 2.4.99.12
   CMP-3-deoxy-D-manno-octulosonate + 2,3,2'3'-Tetrakis(beta-hydroxymyristoyl)-D-glucosaminyl-1,6-beta-D-glucosamine 1,4'-bisphosphate => CMP + H+ + KDO-lipid IV(A)  (cytosol)
   Genes: WP_058479899.1

5. 3-deoxy-D-manno-octulosonic acid transferase, EC 2.4.99.13
   CMP-3-deoxy-D-manno-octulosonate + KDO-lipid IV(A) => CMP + H+ + KDO(2)-lipid IV(A)  (cytosol)
   Genes: WP_058479899.1

6. Endotoxin Synthesis (lauroyl transferase), EC 2.3.1.241
   Dodecanoyl-ACP (n-C12:0ACP) + KDO(2)-lipid IV(A) => Acyl carrier protein + KDO(2)-lipid IV(A) with laurate  (cytosol)
   Genes: WP_058481051.1

7. UDP-N-acetylglucosamine acyltransferase, EC 2.3.1.129
   (R)-3-Hydroxytetradecanoyl-[acyl-carrier protein] + UDP-N-acetyl-D-glucosamine <=> Acyl carrier protein + UDP-3-O-(3-hydroxytetradecanoyl)-N-acetylglucosamine  (cytosol)
   Genes: WP_058481166.1 or (WP_018576556.1 and WP_058481166.1)

8. UDP-3-O-acetylglucosamine deacetylase, EC 3.5.1.108
   H2O + UDP-3-O-(3-hydroxytetradecanoyl)-N-acetylglucosamine => Acetate + UDP-3-O-(3-hydroxytetradecanoyl)-D-glucosamine  (cytosol)
   Genes: WP_058479978.1

9. UDP-3-O-(3-hydroxymyristoyl)glucosamine acyltransferase, EC 2.3.1.191
   (R)-3-Hydroxytetradecanoyl-[acyl-carrier protein] + UDP-3-O-(3-hydroxytetradecanoyl)-D-glucosamine => Acyl carrier protein + H+ + UDP-2,3-bis(3-hydroxytetradecanoyl)glucosamine  (cytosol)
   Genes: WP_058480956.1 or WP_058481164.1

10. Lipid A disaccaride synthase, EC 2.4.1.182
   2,3-Bis(3-hydroxytetradecanoyl)-beta-D-glucosaminyl 1-phosphate + UDP-2,3-bis(3-hydroxytetradecanoyl)glucosamine => H+ + Lipid A Disaccharide + UDP  (cytosol)
   Genes: WP_058479625.1

11. Tetraacyldisaccharide 4'kinase, EC 2.7.1.130
   ATP + Lipid A Disaccharide => ADP + H+ + 2,3,2'3'-Tetrakis(beta-hydroxymyristoyl)-D-glucosaminyl-1,6-beta-D-glucosamine 1,4'-bisphosphate  (cytosol)
   Genes: WP_058480442.1

12. UDP-sugar hydrolase, EC 3.6.1.54
   H2O + UDP-2,3-bis(3-hydroxytetradecanoyl)glucosamine => 2 H+ + 2,3-Bis(3-hydroxytetradecanoyl)-beta-D-glucosaminyl 1-phosphate + UMP  (cytosol)
   Genes: WP_058481677.1

13. Endotoxin Synthesis (myristoyl transferase), EC 2.3.1.243
   KDO(2)-lipid IV(A) with laurate + Myristoyl-ACP (n-C14:0ACP) => Acyl carrier protein + KDO(2)-lipid (A)  (cytosol)

14. Lipid A transport via ABC system (periplasm)
   ATP [cytosol] + H2O [cytosol] + KDO(2)-lipid (A) [cytosol] => ADP [cytosol] + H+ [cytosol] + Phosphate [cytosol] + KDO(2)-lipid (A) [periplasm]
   Genes: WP_058480086.1 or WP_058480441.1

15. Lipid A transport via vector (periplasm to extracellular)
   KDO(2)-lipid (A) [periplasm] => KDO(2)-lipid (A) [extracellular space]

16. Lipid A:hexadecanoate transferase (n-C16:0) (extracellular membrane)
   H+ + Hexadecanoate (n-C16:0) + KDO(2)-lipid (A) => H2O + Hepta-acylated KDO(2)-lipid (A)  (extracellular space)
   Genes: WP_058480867.1

17. Core oligosaccharide lipid A:hexadecanoate transferase (n-C16:0) (extracellular membrane)
   Core oligosaccharide lipid A + H+ + Hexadecanoate (n-C16:0) => H2O + Hepta-acylated core oligosaccharide lipid A (E. coli)  (extracellular space)
   Genes: WP_058480867.1

Subsystem: Lipopolysaccharide Biosynthesis / Recycling